# Cyanoamino acid metabolism - Staphylococcus ureilyticus
KEGG pathway sury00460
Organism: Staphylococcus ureilyticus (Prokaryotes > Bacteria > Bacilli > Staphylococcus)
The steps and any description are KEGG's general ones. This genome's genes are matched to them by orthology.
Class: Metabolism > Metabolism of other amino acids

Reactions
L-Asparagine => L-Aspartate. L-Asparagine + H2O <=> L-Aspartate + Ammonia (R00485, EC 3.5.1.1). Catalysed by L-asparaginase: MUA21_06155.
3-Cyano-L-alanine => gamma-Glutamyl-beta-cyanoalanine. 3-Cyano-L-alanine + L-Glutamate <=> gamma-Glutamyl-beta-cyanoalanine + H2O (R03970, EC 2.3.2.2). Catalysed by gamma-glutamyltranspeptidase / glutathione hydrolase: MUA21_10905.
3-Aminopropiononitrile => gamma-Glutamyl-beta-aminopropiononitrile. 3-Aminopropiononitrile + L-Glutamate <=> gamma-Glutamyl-beta-aminopropiononitrile + H2O (R03971, EC 2.3.2.2). Catalysed by gamma-glutamyltranspeptidase / glutathione hydrolase: MUA21_10905.
Glycine <=> L-Serine. 5,10-Methylenetetrahydrofolate + Glycine + H2O <=> Tetrahydrofolate + L-Serine (R00945, EC 2.1.2.1). Catalysed by glycine hydroxymethyltransferase: MUA21_08820.
